Organism: Aquilegia coerulea. Proteins placed by automatic annotation (unreviewed entries).

Sub-pathway: 4-methyl-5-(2-phosphoethyl)-thiazole from 5-(2-hydroxyethyl)-4-methylthiazole
Step 1 of 1: hydroxyethylthiazole kinase (EC 2.7.1.50). Genes: AQUCO_03400192v1 (A0A2G5CXW0)
  5-(2-hydroxyethyl)-4-methylthiazole + ATP = 4-methyl-5-(2-phosphooxyethyl)-thiazole + ADP + H(+) [RHEA:24212]

Sub-pathway: thiamine diphosphate from thiamine
Step 1 of 1: thiamine diphosphokinase (EC 2.7.6.2). Genes: AQUCO_01700196v1 (A0A2G5DLS0)
  thiamine + ATP = thiamine diphosphate + AMP + H(+) [RHEA:11576]

Sub-pathway: thiamine phosphate from 4-amino-2-methyl-5-diphosphomethylpyrimidine and 4-methyl-5-(2-phosphoethyl)-thiazole
Step 1 of 1: thiamine phosphate synthase (EC 2.5.1.3); hydroxymethylpyrimidine kinase (EC 2.7.1.49). Genes: AQUCO_00700673v1 (A0A2G5EL72)
  4-methyl-5-(2-phosphooxyethyl)-thiazole + 4-amino-2-methyl-5-(diphosphooxymethyl)pyrimidine + H(+) = thiamine phosphate + diphosphate [RHEA:22328]
  2-(2-carboxy-4-methylthiazol-5-yl)ethyl phosphate + 4-amino-2-methyl-5-(diphosphooxymethyl)pyrimidine + 2 H(+) = thiamine phosphate + CO2 + diphosphate [RHEA:47848]
  2-[(2R,5Z)-2-carboxy-4-methylthiazol-5(2H)-ylidene]ethyl phosphate + 4-amino-2-methyl-5-(diphosphooxymethyl)pyrimidine + 2 H(+) = thiamine phosphate + CO2 + diphosphate [RHEA:47844]
  4-amino-5-hydroxymethyl-2-methylpyrimidine + ATP = 4-amino-2-methyl-5-(phosphooxymethyl)pyrimidine + ADP + H(+) [RHEA:23096]

Pathway: thiamine diphosphate biosynthesis (cofactor biosynthesis) in Aquilegia coerulea.
